A KEGG organism pathway
Organism: Yersinia pestis CO92 (biovar Orientalis) (Prokaryotes > Bacteria > Enterobacteria > Yersinia)
The steps and any description are KEGG's general ones. This genome's genes are matched to them by orthology.

Genes:
prlA (YPO0229): preprotein translocase SecY subunit [K03076]
prlG (YPO3753): preprotein translocase SecE subunit [K03073]
secG (YPO3499): protein-export membrane protein [K03075]
secD (YPO3189): protein-export membrane protein SecD [K03072]
secF (YPO3188): protein-export membrane protein SecF [K03074]
yajC (YPO3190): putative membrane protein [K03210]
yidC (YPO4102): probable membrane protein [K03217]
azi (YPO0564): preprotein translocase SecA [K03070; EC 7.4.2.8]
secB (YPO0067): protein-export protein [K03071]
YPO0563: putative exported protein [K13301]
ffh (YPO3296): signal recognition particle protein [K03106; EC 3.6.5.4]
ffs: Similar to Escherichia coli 4.5S RNA, ffs, 85% identity in 103 nt overlap [K01983]
ftsY (YPO3814): cell division protein [K03110]
b3836 (YPO3778): Sec-independent protein translocase protein TatA [K03116]
mtta2 (YPO3777): Sec-independent protein translocase protein TatB [K03117]
mttB (YPO3776): Sec-independent protein translocase protein TatC [K03118]
tatE (YPO2597): sec-independent protein translocase protein [K03425]
lepB (YPO2717): signal peptidase I [K03100; EC 3.4.21.89]
b0027 (YPO0476): lipoprotein signal peptidase [K03101; EC 3.4.23.36]

The pathway described above: Protein export - Yersinia pestis CO92 (biovar Orientalis)
KEGG pathway ype03060
Class: Genetic Information Processing > Folding, sorting and degradation
